Pathway: Folate transport and metabolism - Lolium rigidum (rigid ryegrass)
KEGG pathway lrd04981
Organism: Lolium rigidum (rigid ryegrass) (Eukaryotes > Plants > Monocots > Grass family)
Derived from the reference map by orthology, which does not show that the pathway is active here.
Class: Organismal Systems > Digestive system

Genes:
124668437: homocysteine S-methyltransferase 4-like [K00547; EC 2.1.1.10]
124661720: serine hydroxymethyltransferase 7-like [K00600; EC 2.1.2.1]
124661931: serine hydroxymethyltransferase 7-like [K00600; EC 2.1.2.1]
124702789: serine hydroxymethyltransferase 4 [K00600; EC 2.1.2.1]
124704271: serine hydroxymethyltransferase, mitochondrial [K00600; EC 2.1.2.1]
124706993: serine hydroxymethyltransferase 4-like [K00600; EC 2.1.2.1]
124701208: folylpolyglutamate synthase-like [K01930; EC 6.3.2.17]
124701212: folylpolyglutamate synthase-like [K01930; EC 6.3.2.17]
124705787: folylpolyglutamate synthase-like [K01930; EC 6.3.2.17]
124705829: folylpolyglutamate synthase-like [K01930; EC 6.3.2.17]
124649084: ABC transporter C family member 8-like [K05665; EC 7.6.2.3]
124649155: ABC transporter C family member 8-like [K05665; EC 7.6.2.3]
124649226: ABC transporter G family member 11-like [K05681]
124649254: ABC transporter G family member 11-like [K05681]
124649310: ABC transporter G family member 12-like [K05681]
124651171: ABC transporter G family member 5-like [K05681]
124651616: ABC transporter G family member 25-like [K05681]
124655508: ABC transporter G family member 1-like [K05681]
124656859: ABC transporter G family member STR-like [K05681]
124656887: ABC transporter G family member STR-like [K05681]
124657407: ABC transporter G family member 5-like [K05681]
124658296: ABC transporter G family member 1-like [K05681]
124660183: ABC transporter G family member 10 [K05681]
124666588: ABC transporter G family member 7 [K05681]
124667225: ABC transporter G family member STR2-like [K05681]
124667803: ABC transporter G family member STR2-like [K05681]
124670160: ABC transporter G family member 11-like isoform X1 [K05681]
124670268: ABC transporter G family member 4-like [K05681]
124682090: ABC transporter G family member 12-like [K05681]
124683504: ABC transporter G family member 4-like [K05681]
124683908: ABC transporter G family member 26-like [K05681]
124683910: ABC transporter G family member 26-like [K05681]
124687943: ABC transporter G family member 14 [K05681]
124697962: ABC transporter G family member 5-like [K05681]
124698191: ABC transporter G family member 5-like [K05681]
124699411: ABC transporter G family member 25-like [K05681]
124699695: ABC transporter G family member 25-like [K05681]
124701172: ABC transporter G family member 22-like [K05681]
124706693: ABC transporter G family member 23 [K05681]
